Pathway: RNA degradation - Borreliella andersonii
KEGG pathway band03018
Organism: Borreliella andersonii (Prokaryotes > Bacteria > Spirochaetota > Borreliella)
Projected from a reference pathway through KEGG orthologs, so not all of it need apply to this organism.
Only part of this genome's gene assignments is listed here.
Class: Genetic Information Processing > Folding, sorting and degradation

## Genes
  QIA45_03660: ATP-dependent 6-phosphofructokinase [K00850; EC 2.7.1.11]
  pnp (QIA45_04060): polyribonucleotide nucleotidyltransferase [K00962; EC 2.7.7.8]
  eno (QIA45_01650): enolase 1/2/3 [K01689; EC 4.2.1.11]
  rho (QIA45_01135): transcription termination factor Rho [K03628]
  dnaK (QIA45_02580): molecular chaperone DnaK [K04043]
  groL (QIA45_03265): chaperonin GroEL [K04077; EC 5.6.1.7]
  rny (QIA45_02515): ribonucrease Y [K18682; EC 3.1.-.-]
